MapMan bin: Vesicle trafficking > retrograde trafficking > Coat protein I (COPI) coatomer machinery > coat protein complex
Species: Arabidopsis thaliana
Database: MapMan bin assignment (MapMan store resource 532)
Identifier: 22.2.1.1
Parent bin: Vesicle trafficking > retrograde trafficking > Coat protein I (COPI) coatomer machinery
Child terms with annotated genes: Vesicle trafficking > retrograde trafficking > Coat protein I (COPI) coatomer machinery > coat protein complex > subunit alpha (2); Vesicle trafficking > retrograde trafficking > Coat protein I (COPI) coatomer machinery > coat protein complex > subunit beta2 (3); Vesicle trafficking > retrograde trafficking > Coat protein I (COPI) coatomer machinery > coat protein complex > subunit epsilon (2); Vesicle trafficking > retrograde trafficking > Coat protein I (COPI) coatomer machinery > coat protein complex > cargo adaptor F-subcomplex (8)

Vesicle trafficking > retrograde trafficking > Coat protein I (COPI) coatomer machinery > coat protein complex > subunit alpha (2):
- AT1G62020 (Coatomer, alpha subunit)
- AT2G21390 (Coatomer, alpha subunit)

Vesicle trafficking > retrograde trafficking > Coat protein I (COPI) coatomer machinery > coat protein complex > subunit beta2 (3):
AT3G15980 AT1G52360 AT1G79990

Vesicle trafficking > retrograde trafficking > Coat protein I (COPI) coatomer machinery > coat protein complex > subunit epsilon (2):
- AT1G30630 (Coatomer epsilon subunit)
- AT2G34840 (Coatomer epsilon subunit)

Vesicle trafficking > retrograde trafficking > Coat protein I (COPI) coatomer machinery > coat protein complex > cargo adaptor F-subcomplex (8):
AT4G31490, AT1G60970, AT2G16200, AT4G34450, AT4G08520, AT3G09800, AT4G31480, AT5G05010
